DTTP biosynthesis in Rufibacter ruber

Class: Pyrimidine metabolism. Proteins placed by automatic annotation (unreviewed entries).

Member: thymidylate synthase (EC 2.1.1.45). Genes: thyA (FHS90_002042, A0A839GKK3)
  dUMP + (6R)-5,10-methylene-5,6,7,8-tetrahydrofolate = 7,8-dihydrofolate + dTMP [RHEA:12104]
